# RNA processing > RNA modification > tRNA methylation > TRM7-TRM732/TRM734 tRNA cytidine/guanosine-methyltransferase complex > component TRM732

Organism: Chlamydomonas reinhardtii
Source: MapMan bin assignment (PLAZA 5.0)

Genes assigned to this bin (1):
- CHLRE_15g642050v5 (uncharacterized protein)

Identifier: 16.5.7.2.2
Parent bin: RNA processing > RNA modification > tRNA methylation > TRM7-TRM732/TRM734 tRNA cytidine/guanosine-methyltransferase complex
